Tetrahydrofolate biosynthesis in Mogibacterium diversum

Class: Cofactor biosynthesis. Proteins placed by automatic annotation (unreviewed entries).

Sub-pathway: 2-amino-4-hydroxy-6-hydroxymethyl-7,8-dihydropteridine diphosphate from 7,8-dihydroneopterin triphosphate
Step 4 of 4: 2-amino-4-hydroxy-6-hydroxymethyldihydropteridine diphosphokinase (EC 2.7.6.3); dihydroneopterin aldolase (EC 4.1.2.25). Genes: C5Q96_02310 (A0A2S0L3A3)
  6-hydroxymethyl-7,8-dihydropterin + ATP = (7,8-dihydropterin-6-yl)methyl diphosphate + AMP + H(+) [RHEA:11412]
  7,8-dihydroneopterin = 6-hydroxymethyl-7,8-dihydropterin + glycolaldehyde [RHEA:10540]

Sub-pathway: 7,8-dihydrofolate from 2-amino-4-hydroxy-6-hydroxymethyl-7,8-dihydropteridine diphosphate and 4-aminobenzoate
Step 1 of 2: dihydropteroate synthase (EC 2.5.1.15). Genes: folP (C5Q96_02305, A0A2S0L378)
  (7,8-dihydropterin-6-yl)methyl diphosphate + 4-aminobenzoate = 7,8-dihydropteroate + diphosphate [RHEA:19949]

Not placed at a step:
Other members. Genes: C5Q96_00330 (A0A2S0L268)
